Organism: Rattus norvegicus (translated from human by orthology)
Evidence: text mining, prediction, high-throughput screens or automatic expansion of pathway diagrams; not curated as such by hand

Text-mined or predicted regulation:
- A6JFJ9 induces transcription of [this gene product] [ExTRI; PMID 21843649]
- Son induces transcription of [this gene product] [ExTRI; PMID 17485346]
- Transcription factors without a cited paper, each regulates transcription of [this gene product]: A0A8I5ZMQ8, Egr1 [ENCODE-distal, PAZAR, DoRothEA confidence D]; A6ILF7, A6JL60, A6KID6, Ep300, Spi1 [ENCODE-distal]; Hnf4a [PAZAR, DoRothEA confidence D]; Mbd2, Nr2f1, Prdm14, Thap1 [ReMap, DoRothEA confidence D]; Suz12 [ENCODE-proximal]

Target: Comp
Identifier: A0A8I6AP06